Organism: Capsicum annuum
Source: MapMan bin assignment (PLAZA 5.0)

Genes assigned to this bin (1):
- CAN.G1218.6

MapMan bin: Cellular respiration > oxidative phosphorylation > NADH dehydrogenase complex > non-core modules > beta subcomplex > component NDUFB8
Identifier: 2.4.1.4.2.6
Parent bin: Cellular respiration > oxidative phosphorylation > NADH dehydrogenase complex > non-core modules > beta subcomplex
